EMBL GEMs Bacillus salsus IBRC M10078: Fatty acid synthesis
Organism: Bacillus salsus IBRC M10078
4 reactions and 6 genes.
The model file names no subsystems; reactions are grouped by the subsystem or pathway that their identifiers have in BiGG, VMH, KEGG or MetaCyc, so a group may be only a fragment of its pathway.

reaction | equation | compartment | EC | gene rule | PMID
FASC200ACP: Fatty acid biosynthesis (n-C20:0) | 3 H+ + Malonyl-[acyl-carrier protein] + 2 NADPH + Octadecanoyl-ACP (n-C18:0ACP) → Acyl carrier protein + CO2 + H2O + 2 NADP+ + Eicosanoyl-ACP (n-C20:0) | cytosol | - | - | -
KAS13: B-ketoacyl synthetase (octadecanoate) | Acetyl-CoA + 23 H+ + 8 Malonyl-CoA + 16 NADPH → 8 CO2 + 9 CoA + 7 H2O + 16 NADP+ + Octadecanoate (n-C18:0) | cytosol | 2.3.1.41 | WP_090850346.1 and WP_090850348.1 and WP_090851197.1 and WP_090852020.1 and WP_090853230.1 and WP_090858069.1 | -
KAS17: B-ketoacyl synthetase (n-C18:1) | Acetyl-CoA + 22 H+ + 8 Malonyl-CoA + 15 NADPH → 8 CO2 + 9 CoA + 7 H2O + 15 NADP+ + Octadecenoate (n-C18:1) | cytosol | - | WP_090850346.1 and WP_090850348.1 and WP_090851197.1 and WP_090852020.1 and WP_090853230.1 and WP_090858069.1 | -
KAS7: B-ketoacyl synthetase (n-C16:1) | Acetyl-CoA + 19 H+ + 7 Malonyl-CoA + 13 NADPH → 7 CO2 + 8 CoA + 6 H2O + Hexadecenoate (n-C16:1) + 13 NADP+ | cytosol | - | WP_090850346.1 and WP_090850348.1 and WP_090851197.1 and WP_090852020.1 and WP_090853230.1 and WP_090858069.1 | -

Genes: WP_090850346.1, WP_090850348.1, WP_090851197.1, WP_090852020.1, WP_090853230.1, WP_090858069.1